A KEGG organism pathway
Organism: Xanthomonas hortorum pv. gardneri (Prokaryotes > Bacteria > other Gammaproteobacteria > Xanthomonas)
Derived from the reference map by orthology, which does not show that the pathway is active here.

## Genes
* BI317_21250: RNA pyrophosphohydrolase [K08311; EC 3.6.1.-]
* BI317_12145: ribonuclease E/G [K08300; EC 3.1.26.12]
* BI317_03355: ATP-dependent RNA helicase RhlB [K03732; EC 5.6.2.7]
* BI317_14485: phosphopyruvate hydratase [K01689; EC 4.2.1.11]
* BI317_09240: polyribonucleotide nucleotidyltransferase [K00962; EC 2.7.7.8]
* BI317_04020: RNA helicase [K11927; EC 5.6.2.7]
* BI317_21745: RNA helicase [K11927; EC 5.6.2.7]
* BI317_15395: ribonuclease R [K12573; EC 3.1.13.1]
* BI317_16230: ATP-dependent RNA helicase [K05592; EC 5.6.2.7]
* BI317_17620: ATP-dependent DNA helicase RecQ [K03654; EC 5.6.2.4]
* BI317_03345: transcription termination factor Rho [K03628]
* BI317_15630: molecular chaperone DnaK [K04043]
* BI317_21045: chaperonin GroL [K04077; EC 5.6.1.7]
* BI317_14405: RNA chaperone Hfq [K03666]
* BI317_05990: polyphosphate kinase 1 [K00937; EC 2.7.4.1]
* BI317_05495: polyphosphate kinase 2 [K22468; EC 2.7.4.34]
* BI317_14160: polynucleotide adenylyltransferase [K00970; EC 2.7.7.19]

This pathway is RNA degradation - Xanthomonas hortorum pv. gardneri.
KEGG pathway xga03018
Class: Genetic Information Processing > Folding, sorting and degradation

The correct processing, quality control and turnover of cellular RNA molecules are critical to many aspects in the expression of genetic information. In eukaryotes, two major pathways of mRNA decay exist and both pathways are initiated by poly(A) shortening of the mRNA. In the 5' to 3' pathway, this is followed by decapping which then permits the 5' to 3' exonucleolytic degradation of transcripts. In the 3' to 5' pathway, the exosome, a large multisubunit complex, plays a key role. The exosome exists in archaeal cells, too. In bacteria, endoribonuclease E, a key enzyme involved in RNA decay and processing, organizes a protein complex called degradosome. RNase E or R interacts with the phosphate-dependent exoribonuclease polynucleotide phosphorylase, DEAD-box helicases, and additional factors in the RNA-degrading complex.
